MapMan bin: RNA processing > RNA 3'-end processing > mRNA polyadenylation > Cleavage Factor II (CF-IIm) complex > component Pcf11
Species: Tarenaya hassleriana
Database: MapMan bin assignment (PLAZA 5.0)
Identifier: 16.3.1.5.2
Parent bin: RNA processing > RNA 3'-end processing > mRNA polyadenylation > Cleavage Factor II (CF-IIm) complex

Genes assigned to this bin (4):
- THA.LOC104805097
- THA.LOC104812944
- THA.LOC104822429
- THA.LOC104824534
